RNA polymerase - Porifericola rhodea
KEGG pathway prho03020
Organism: Porifericola rhodea (Prokaryotes > Bacteria > Bacteroidota > Porifericola)
The steps and any description are KEGG's general ones. This genome's genes are matched to them by orthology.
Class: Genetic Information Processing > Transcription

Genes
rpoB (PZB74_01450): DNA-directed RNA polymerase subunit beta [K03043; EC 2.7.7.6]
rpoC (PZB74_01445): DNA-directed RNA polymerase subunit beta' [K03046; EC 2.7.7.6]
PZB74_01285: DNA-directed RNA polymerase subunit alpha [K03040; EC 2.7.7.6]
